EMBL GEMs Parapedobacter indicus RK1: Lipopolysaccharide Biosynthesis / Recycling
Organism: Parapedobacter indicus RK1
47 reactions and 24 genes.
The model file names no subsystems; reactions are grouped by the subsystem or pathway that their identifiers have in BiGG, VMH, KEGG or MetaCyc, so a group may be only a fragment of its pathway.

- D-Arabinose 5-phosphate + H2O + Phosphoenolpyruvate => 3-Deoxy-D-manno-octulosonate 8-phosphate + Phosphate in the cytosol. 3-deoxy -D-manno-octulosonic -acid 8-phosphate synthase (EC 2.5.1.55), encoded by WP_090626334.1.
- H2O + 3-Deoxy-D-manno-octulosonate 8-phosphate => 3-Deoxy-D-manno-2-octulosonate + Phosphate in the cytosol. 3-deoxy-manno-octulosonate-8-phosphatase (EC 3.1.3.45), encoded by WP_090624402.1.
- CTP + 3-Deoxy-D-manno-2-octulosonate => CMP-3-deoxy-D-manno-octulosonate + Diphosphate in the cytosol. 3-deoxy-manno-octulosonate cytidylyltransferase (EC 2.7.7.38), encoded by WP_090630173.1.
- CMP-3-deoxy-D-manno-octulosonate + 2,3,2'3'-Tetrakis(beta-hydroxymyristoyl)-D-glucosaminyl-1,6-beta-D-glucosamine 1,4'-bisphosphate => CMP + H+ + KDO-lipid IV(A) in the cytosol. 3-deoxy-D-manno-octulosonic acid transferase (EC 2.4.99.12), encoded by WP_090627745.1.
- CMP-3-deoxy-D-manno-octulosonate + KDO-lipid IV(A) => CMP + H+ + KDO(2)-lipid IV(A) in the cytosol. 3-deoxy-D-manno-octulosonic acid transferase (EC 2.4.99.13), encoded by WP_090627745.1.
- Dodecanoyl-ACP (n-C12:0ACP) + KDO(2)-lipid IV(A) => Acyl carrier protein + KDO(2)-lipid IV(A) with laurate in the cytosol. Endotoxin Synthesis (lauroyl transferase) (EC 2.3.1.241), encoded by WP_090629357.1.
- (R)-3-Hydroxytetradecanoyl-[acyl-carrier protein] + UDP-N-acetyl-D-glucosamine <=> Acyl carrier protein + UDP-3-O-(3-hydroxytetradecanoyl)-N-acetylglucosamine in the cytosol. UDP-N-acetylglucosamine acyltransferase (EC 2.3.1.129), encoded by WP_090626911.1 or (WP_079717265.1 and WP_090626911.1).
- (R)-3-Hydroxytetradecanoyl-[acyl-carrier protein] + UDP-2-N-acetylglucose-2,3-diamine <=> Acyl carrier protein + H+ + UDP-3-N-(3-hydroxytetradecanoyl)-2-N-acetylglucosediamine in the cytosol. UDP-2-N-acetylglucose-2,3-diamine acyltransferase, encoded by WP_090626911.1.
- H2O + UDP-3-N-(3-hydroxytetradecanoyl)-2-N-acetylglucosediamine => Acetate + UDP-3-N-(3-hydroxytetradecanoyl)-glucose-2,3-diamine in the cytosol. UDP-3-N-2-N-acetylglucosediamine deacetylase, no gene assigned.
- (R)-3-Hydroxytetradecanoyl-[acyl-carrier protein] + UDP-3-N-(3-hydroxytetradecanoyl)-glucose-2,3-diamine => Acyl carrier protein + H+ + UDP-2,3-bis(3-hydroxytetradecanoyl)glucosediamine in the cytosol. UDP-3-N-(3-hydroxymyristoyl)glucosediamine 2-N-acyltransferase, encoded by WP_090626916.1.
- 2,3-Bis(3-hydroxytetradecanoyl)-beta-D-glucosediamine 1-phosphate + UDP-2,3-bis(3-hydroxytetradecanoyl)glucosediamine => H+ + UDP + Lipid A Disaccharide (glucosediaminyl) in the cytosol. Lipid A disaccaride synthase (glucosediaminyl), encoded by WP_090622854.1.
- ATP + Lipid A Disaccharide (glucosediaminyl) => ADP + H+ + 2,3,2'3'-Tetrakis(beta-hydroxymyristoyl)-D-glucosaminyl-1,6-beta-D-glucosediaminyl 1,4'-bisphosphate in the cytosol. Tetraacyldisaccharide 4'kinase (glucosediaminyl), encoded by WP_090630510.1.
- CMP-3-deoxy-D-manno-octulosonate + 2,3,2'3'-Tetrakis(beta-hydroxymyristoyl)-D-glucosaminyl-1,6-beta-D-glucosediaminyl 1,4'-bisphosphate => CMP + H+ + KDO-lipid IV(A) (glucosediaminyl) in the cytosol. 3-deoxy-D-manno-octulosonic acid transferase (glucosediaminyl), encoded by WP_090627745.1.
- CMP-3-deoxy-D-manno-octulosonate + KDO-lipid IV(A) (glucosediaminyl) => CMP + H+ + KDO(2)-lipid IV(A) (glucosediaminyl) in the cytosol. 3-deoxy-D-manno-octulosonic acid transferase (glucosediaminyl), encoded by WP_090627745.1.
- Dodecanoyl-ACP (n-C12:0ACP) + KDO(2)-lipid IV(A) (glucosediaminyl) => Acyl carrier protein + KDO(2)-lipid IV(A) with laurate (glucosediaminyl) in the cytosol. Endotoxin Synthesis (lauroyl transferase) (glucosediaminyl), no gene assigned.
- Myristoyl-ACP (n-C14:0ACP) + KDO(2)-lipid IV(A) with laurate (glucosediaminyl) => Acyl carrier protein + KDO(2)-lipid (A) (glucosediaminyl) in the cytosol. Endotoxin Synthesis (myristoyl transferase) (glucosediaminyl), no gene assigned.
- ADP-L-glycero-D-manno-heptose + KDO(2)-lipid (A) (glucosediaminyl) => ADP + H+ + Heptosyl-kdo2-lipidA (glucosediaminyl) in the cytosol. Heptosyltransferase I (LPS core synthesis) (glucosediaminyl), encoded by WP_090631933.1.
- ADP-L-glycero-D-manno-heptose + Heptosyl-kdo2-lipidA (glucosediaminyl) => ADP + H+ + Heptosyl-heptosyl-kdo2-lipidA (glucosediaminyl) in the cytosol. Heptosyltransferase II (LPS core synthesis) (glucosediaminyl), encoded by WP_090631934.1.
- UDPglucose + Heptosyl-heptosyl-kdo2-lipidA (glucosediaminyl) => H+ + UDP + Glucosyl-heptosyl-heptosyl-kdo2-lipidA (glucosediamine) in the cytosol. Glucosyltransferase (LPS core synthesis) (glucosediamine) (glucosyl-(1->4Hep1)-heptosyl-(1->3)-heptosyl-(1->5)-kdo2-lipidA), encoded by WP_090628426.1.
- ADP-L-glycero-D-manno-heptose + Glucosyl-heptosyl-heptosyl-kdo2-lipidA (glucosediamine) => ADP + H+ + Heptosyl-glucosyl-heptosyl-heptosyl-kdo2-lipidA (glucosediamine) in the cytosol. Heptosyltransferase (LPS core synthesis) (glucosediamine) (heptosyl-(1->3Hep2)-glucosyl-(1->4Hep1)-heptosyl-(1->3)-heptosyl-(1->5)-kdo2-lipidA), no gene assigned.
- ATP [cytosol] + H2O [cytosol] + Heptosyl-glucosyl-heptosyl-heptosyl-kdo2-lipidA (glucosediamine) [cytosol] => ADP [cytosol] + H+ [cytosol] + Phosphate [cytosol] + Heptosyl-glucosyl-heptosyl-heptosyl-kdo2-lipidA (glucosediamine) [periplasm]. Geobacter metallireucens modelified lipid A transport via ABC system (periplasm), encoded by WP_090629150.1.
- Undecaprenyl phosphate-4-amino-4-deoxy-L-arabinose + Heptosyl-glucosyl-heptosyl-heptosyl-kdo2-lipidA (glucosediamine) => Undecaprenyl phosphate + 4-Amino-4-deoxy-L-arabinose modified core oligosaccharide lipid A (G. metallireducens, variant 2) in the periplasm. 4-amino-4-deoxy-L-arabinotransferase (LPS lipid A modification, periplasmic face of membrane)), no gene assigned.
- ATP [cytosol] + H2O [cytosol] + 4-Amino-4-deoxy-L-arabinose modified core oligosaccharide lipid A (G. metallireducens, variant 2) [periplasm] => ADP [cytosol] + H+ [cytosol] + Phosphate [cytosol] + 4-Amino-4-deoxy-L-arabinose modified core oligosaccharide lipid A (G. metallireducens, variant 2) [extracellular space]. G. metallireducens core lipid A transport via ABC system (periplasm to extracellular), no gene assigned.
- Undecaprenyl phosphate [periplasm] => Undecaprenyl phosphate [cytosol]. Undecaprenyl phosphate transport (cytoplasm to periplasm), no gene assigned.
- H2O + UDP-2,3-bis(3-hydroxytetradecanoyl)glucosediamine => 2 H+ + UMP + 2,3-Bis(3-hydroxytetradecanoyl)-beta-D-glucosediamine 1-phosphate in the cytosol. UDP-N-2,N-3-di-(3-hydroxyacyl)glucosediamine pyrophosphatase, encoded by WP_090628535.1.
- H2O + UDP-3-O-(3-hydroxytetradecanoyl)-N-acetylglucosamine => Acetate + UDP-3-O-(3-hydroxytetradecanoyl)-D-glucosamine in the cytosol. UDP-3-O-acetylglucosamine deacetylase (EC 3.5.1.108), encoded by WP_090626914.1.
- (R)-3-Hydroxytetradecanoyl-[acyl-carrier protein] + UDP-3-O-(3-hydroxytetradecanoyl)-D-glucosamine => Acyl carrier protein + H+ + UDP-2,3-bis(3-hydroxytetradecanoyl)glucosamine in the cytosol. UDP-3-O-(3-hydroxymyristoyl)glucosamine acyltransferase (EC 2.3.1.191), encoded by WP_090626916.1.
- 2,3-Bis(3-hydroxytetradecanoyl)-beta-D-glucosaminyl 1-phosphate + UDP-2,3-bis(3-hydroxytetradecanoyl)glucosamine => H+ + Lipid A Disaccharide + UDP in the cytosol. Lipid A disaccaride synthase (EC 2.4.1.182), encoded by WP_090622854.1.
- ATP + Lipid A Disaccharide => ADP + H+ + 2,3,2'3'-Tetrakis(beta-hydroxymyristoyl)-D-glucosaminyl-1,6-beta-D-glucosamine 1,4'-bisphosphate in the cytosol. Tetraacyldisaccharide 4'kinase (EC 2.7.1.130), encoded by WP_090630510.1.
- H2O + UDP-2,3-bis(3-hydroxytetradecanoyl)glucosamine => 2 H+ + 2,3-Bis(3-hydroxytetradecanoyl)-beta-D-glucosaminyl 1-phosphate + UMP in the cytosol. UDP-sugar hydrolase (EC 3.6.1.54), encoded by WP_090628535.1.
- KDO(2)-lipid IV(A) with laurate + Myristoyl-ACP (n-C14:0ACP) => Acyl carrier protein + KDO(2)-lipid (A) in the cytosol. Endotoxin Synthesis (myristoyl transferase) (EC 2.3.1.243), no gene assigned.
- ATP [cytosol] + H2O [cytosol] + KDO(2)-lipid (A) [cytosol] => ADP [cytosol] + H+ [cytosol] + Phosphate [cytosol] + KDO(2)-lipid (A) [periplasm]. Lipid A transport via ABC system (periplasm), encoded by WP_090624435.1 or WP_090625514.1 or WP_090629150.1.
- KDO(2)-lipid (A) [periplasm] => KDO(2)-lipid (A) [extracellular space]. Lipid A transport via vector (periplasm to extracellular), no gene assigned.
- Cis-hexadec-9-enoyl-[acyl-carrier protein] (n-C16:1) + KDO(2)-lipid IV(A) => Acyl carrier protein + KDO(2)-lipid IV(A) with palmitoleoyl in the cytosol. Endotoxin Synthesis (palmitoleoyl ACP), encoded by WP_090629357.1.
- KDO(2)-lipid IV(A) with palmitoleoyl + Myristoyl-ACP (n-C14:0ACP) => Acyl carrier protein + Cold adapted KDO(2)-lipid (A) in the cytosol. Endotoxin Synthesis (myristoyl transferase), no gene assigned.
- ATP [cytosol] + H2O [cytosol] + Cold adapted KDO(2)-lipid (A) [cytosol] => ADP [cytosol] + H+ [cytosol] + Phosphate [cytosol] + Cold adapted KDO(2)-lipid (A) [periplasm]. Lipid (cold) A transport via ABC system (periplasm), encoded by WP_090624435.1 or WP_090625514.1.
- Cold adapted KDO(2)-lipid (A) [periplasm] => Cold adapted KDO(2)-lipid (A) [extracellular space]. Cold lipid A transport via vector (periplasm to extracellular), no gene assigned.
- Sedoheptulose 7-phosphate => D-Glycero-D-manno-heptose 7-phosphate in the cytosol. Sedoheptulose 7-phosphate isomerase (EC 5.3.1.28), encoded by WP_090631926.1.
- ATP + D-Glycero-D-manno-heptose 7-phosphate => ADP + D-Glycero-D-manno-heptose 1,7-bisphosphate + H+ in the cytosol. D-glycero-D-manno-heptose 7-phosphate kinase, encoded by WP_090631930.1.
- D-Glycero-D-manno-heptose 1,7-bisphosphate + H2O => D-Glycero-D-manno-heptose 1-phosphate + Phosphate in the cytosol. D-glycero-D-manno-heptose 1,7-bisphosphate phosphatase, encoded by WP_090631929.1.
- ATP + D-Glycero-D-manno-heptose 1-phosphate + H+ => ADP-D-glycero-D-manno-heptose + Diphosphate in the cytosol. D-glycero-D-manno-hepose 1-phosphate adenyltransferase (EC 2.7.7.70), encoded by WP_090631930.1.
- ADP-D-glycero-D-manno-heptose => ADP-L-glycero-D-manno-heptose in the cytosol. ADP-D-glycero-D-manno-heptose epimerase (EC 5.1.3.20), no gene assigned.
- NAD+ + UDP-N-acetyl-D-glucosamine <=> H+ + NADH + UDP-2-acetamido-2-deoxy-alpha-D-ribo-hexopyranos-3-ulose in the cytosol. UDP-N-acetylglucosamine 3-dehydrogenase, NAD-dependent, encoded by WP_090626209.1.
- L-Glutamate + UDP-2-acetamido-2-deoxy-alpha-D-ribo-hexopyranos-3-ulose <=> 2-Oxoglutarate + UDP-2-N-acetylglucose-2,3-diamine in the cytosol. UDP-2-acetamido-2-deoxy-alpha-D-ribo-hexopyranos-3-ulose 3-aminotransferase, encoded by WP_090630985.1.
- L-Glutamate + UDP-4-keto-pyranose <=> 2-Oxoglutarate + Uridine 5''-diphospho-{beta}-4-deoxy-4-amino-L-arabinose in the cytosol. UDP-4''-ketopentose:UDP-4-amino-4-deoxy-L-arabinose aminotransferase (EC 2.6.1.87), encoded by WP_090630756.1.
- NAD+ + UDP-D-glucuronate => CO2 + NADH + UDP-4-keto-pyranose in the cytosol. UDP-glucuronate C-4'' decarboxylase (EC 1.1.1.305), no gene assigned.
- Undecaprenyl phosphate-4-amino-4-deoxy-L-arabinose [cytosol] => Undecaprenyl phosphate-4-amino-4-deoxy-L-arabinose [periplasm]. Transport (cytoplasm to periplasm), no gene assigned.